Sulfur metabolism - Rhodoferax antarcticus
KEGG pathway rac00920
Organism: Rhodoferax antarcticus (Prokaryotes > Bacteria > Betaproteobacteria > Rhodoferax)
The steps and any description are KEGG's general ones. This genome's genes are matched to them by orthology.
Only part of this genome's gene assignments is listed here.
Class: Metabolism > Energy metabolism

Sulfur is an essential element for life and the metabolism of organic sulfur compounds plays an important role in the global sulfur cycle. Sulfur occurs in various oxidation states ranging from +6 in sulfate to -2 in sulfide (H2S). Sulfate reduction can occur in both an energy consuming assimilatory pathway and an energy producing dissimilatory pathway. The assimilatory pathway, which is found in a wide range of organisms, produces reduced sulfur compounds for the biosynthesis of S-containing amino acids and does not lead to direct excretion of sulfide. In the dissimilatory pathway, which is restricted to obligatory anaerobic bacterial and archaeal lineages, sulfate (or sulfur) is the terminal electron acceptor of the respiratory chain producing large quantities of inorganic sulfide. Both pathways start from the activation of sulfate by reaction with ATP to form adenylyl sulfate (APS). In the assimilatory pathway APS is converted to 3'-phosphoadenylyl sulfate (PAPS) and then reduced to sulfite, and sulfite is further reduced to sulfide by the assimilatory sulfite reductase. In the dissimilatory pathway APS is directly reduced to sulfite, and sulfite is further reduced to sulfide by the dissimilatory sulfite reductase. The capacity for oxidation of sulfur is quite widespread among bacteria and archaea, comprising phototrophs and chemolithoautotrophs. The SOX (sulfur-oxidation) system is a well-known sulfur oxidation pathway and is found in both photosynthetic and non-photosynthetic sulfur-oxidizing bacteria. Green sulfur bacteria and purple sulfur bacteria carry out anoxygenic photosynthesis with reduced sulfur compounds such as sulfide and elemental sulfur, as well as thiosulfate (in some species with the SOX system), as the electron donor for photoautotrophic growth. In some chemolithoautotrophic sulfur oxidizers (such as Thiobacillus denitrificans), it has been suggested that dissimilatory sulfur reduction enzymes operate in the reverse direction, forming a sulfur oxidation pathway from sulfite to APS and then to sulfate.

## Reactions
* Sulfate <=> Adenylyl sulfate. ATP + Sulfate <=> Diphosphate + Adenylyl sulfate (R00529, EC 2.7.7.4). Catalysed by sulfate adenylyltransferase subunit 1: RA876_08280.
* 3'-Phosphoadenylyl sulfate => Sulfite. Thioredoxin + 3'-Phosphoadenylyl sulfate <=> Thioredoxin disulfide + Sulfite + Adenosine 3',5'-bisphosphate (R02021, EC 1.8.4.8). Catalysed by phosphoadenosine phosphosulfate reductase: RA876_08290.
* 3-(Methylthio)propanoate => 3-(Methylthio)propanoyl-CoA. ATP + 3-(Methylthio)propanoate + CoA <=> AMP + Diphosphate + 3-(Methylthio)propanoyl-CoA (R10820, EC 6.2.1.44). Catalysed by 3-(methylthio)propionyl---CoA ligase: RA876_07790.
* O-Acetyl-L-serine + Hydrogen sulfide => L-Cysteine. O-Acetyl-L-serine + Hydrogen sulfide <=> L-Cysteine + Acetate (R00897, EC 2.5.1.47). Catalysed by cysteine synthase: RA876_16830.
* Thiosulfate => Sulfate. Thiosulfate + 5 H2O + 8 Ferricytochrome c <=> 2 Sulfate + 8 Ferrocytochrome c + 10 H+ (R10151). Catalysed by L-cysteine S-thiosulfotransferase: RA876_14675.
* S-Sulfanylglutathione => Sulfite. S-Sulfanylglutathione + Oxygen + H2O <=> Glutathione + Sulfite (R08678, EC 1.13.11.18). Catalysed by sulfur dioxygenase: RA876_09745.

## Modules complete in this genome
* Cysteine biosynthesis, serine => cysteine (M00021)
* Sulfur oxidation, SOX system, thiosulfate => sulfate (M00595)
